TRNA-queuosine biosynthesis in Luteibacter yeojuensis

Class: tRNA modification. Proteins placed by automatic annotation (unreviewed entries).

Member: preQ1 synthase (EC 1.7.1.13). Genes: queF (VI08_11330, A0A0F3KQV1), queF (HBF32_17915, A0A7X5TR95)
  7-aminomethyl-7-carbaguanine + 2 NADP(+) = 7-cyano-7-carbaguanine + 2 NADPH + 3 H(+) [RHEA:13409]
Member: tRNA-guanosine(34) preQ1 transglycosylase (EC 2.4.2.29). Genes: tgt (VI08_15770, A0A0F3KHS9), tgt (HBF32_16180, A0A7X5TRC2)
  7-aminomethyl-7-carbaguanine + guanosine(34) in tRNA = 7-aminomethyl-7-carbaguanosine(34) in tRNA + guanine [RHEA:24104]
Member: S-adenosylmethionine:tRNA ribosyltransferase-isomerase (EC 2.4.99.17). Genes: queA (VI08_18070, A0A0F3KAT6), queA (HBF32_00340, A0A7X5QR71)
  7-aminomethyl-7-carbaguanosine(34) in tRNA + S-adenosyl-L-methionine = epoxyqueuosine(34) in tRNA + adenine + L-methionine + 2 H(+) [RHEA:32155]
Member: epoxyqueuosine reductase (EC 1.17.99.6). Genes: queG (VI08_18665, A0A0F3K8E0), queH (VI08_15350, A0A0F3KFT9), queG (HBF32_09220, A0A7X5QUH5)
  epoxyqueuosine(34) in tRNA + AH2 = queuosine(34) in tRNA + A + H2O [RHEA:32159]
